Pathway: Base excision repair - Selenomonas sp. oral taxon 920
KEGG pathway selt03410
Organism: Selenomonas sp. oral taxon 920 (Prokaryotes > Bacteria > other Bacillota > Selenomonas)
Projected from a reference pathway through KEGG orthologs, so not all of it need apply to this organism.
Class: Genetic Information Processing > Replication and repair

[Genes]
BCS37_04895: endonuclease III [K10773; EC 3.2.2.-, 4.2.99.18]
BCS37_03850: uracil-DNA glycosylase [K03648; EC 3.2.2.27]
BCS37_01775: A/G-specific adenine glycosylase [K03575; EC 3.2.2.31]
BCS37_04645: DNA-3-methyladenine glycosylase [K01246; EC 3.2.2.20]
BCS37_02040: exodeoxyribonuclease III [K01142; EC 3.1.11.2]
BCS37_07100: single-stranded-DNA-specific exonuclease RecJ [K07462; EC 3.1.-.-]
BCS37_05610: DNA ligase (NAD(+)) LigA [K01972; EC 6.5.1.2]
